Tetrahydrofolate biosynthesis in Vanrija humicola

Class: Cofactor biosynthesis. Proteins placed by automatic annotation (unreviewed entries).

Sub-pathway: 4-aminobenzoate from chorismate
Step 1 of 2: aminodeoxychorismate synthase (EC 2.6.1.85). Genes: VHUM_03485 (A0A7D8UXG9)
  chorismate + L-glutamine = 4-amino-4-deoxychorismate + L-glutamate [RHEA:11672]

Sub-pathway: 7,8-dihydrofolate from 2-amino-4-hydroxy-6-hydroxymethyl-7,8-dihydropteridine diphosphate and 4-aminobenzoate
Step 1 of 2: dihydropteroate synthase (EC 2.5.1.15); 2-amino-4-hydroxy-6-hydroxymethyldihydropteridine diphosphokinase (EC 2.7.6.3). Genes: VHUM_01341 (A0A7D8V173)
  (7,8-dihydropterin-6-yl)methyl diphosphate + 4-aminobenzoate = 7,8-dihydropteroate + diphosphate [RHEA:19949]
  6-hydroxymethyl-7,8-dihydropterin + ATP = (7,8-dihydropterin-6-yl)methyl diphosphate + AMP + H(+) [RHEA:11412]

Not placed at a step:
Other members. Genes: VHUM_03301 (A0A7D8UXL5)
